Aromatic Compounds Degradation, B Ketoadipate pathway in Aquimarina amphilecti DSM 25232
Subsystem of EMBL GEMs Aquimarina amphilecti DSM 25232, a genome-scale metabolic model of Aquimarina amphilecti DSM 25232. It holds 5 reactions and 1 gene.
The model file names no subsystems; reactions are grouped by the subsystem or pathway that their identifiers have in BiGG, VMH, KEGG or MetaCyc, so a group may be only a fragment of its pathway.

1. 4 hydroxybenzoate NADPHoxygen oxidoreductase  3 hydroxylating, EC 1.14.13.33
   4-Hydroxybenzoate + H+ + NADPH + O2 -> H2O + NADP+ + 3,4-Dihydroxybenzoate  (cytosol)

2. Protocatechuate 3 4 dioxygenase, EC 1.13.11.3
   O2 + 3,4-Dihydroxybenzoate -> 2 H+ + Cis,cis-Butadiene-1,2,4-tricarboxylate  (cytosol)

3. MUCCY kt, EC 5.5.1.2
   H+ + Cis,cis-Butadiene-1,2,4-tricarboxylate -> 4-Carboxymuconolactone  (cytosol)

4. 3-oxoadipate enol-lactone hydrolase, EC 3.1.1.24
   H2O + 5-Oxo-4,5-dihydrofuran-2-acetate -> H+ + 3-Oxoadipate  (cytosol)
   Genes: WP_091410420.1

5. 3-oxoadipate CoA-transferase, EC 2.8.3.6
   Succinyl-CoA + 3-Oxoadipate -> 3-Oxoadipyl-CoA + Succinate  (cytosol)